L-tryptophan biosynthesis in Aspergillus thermomutatus

Class: Amino-acid biosynthesis. Proteins placed by automatic annotation (unreviewed entries).

Sub-pathway: L-tryptophan from chorismate
Step 4 of 5: indole-3-glycerol-phosphate synthase (EC 4.1.1.48); phosphoribosylanthranilate isomerase (EC 5.3.1.24); anthranilate synthase (EC 4.1.3.27). Genes: CDV56_104971 (A0A397GCU4)
  1-(2-carboxyphenylamino)-1-deoxy-D-ribulose 5-phosphate + H(+) = (1S,2R)-1-C-(indol-3-yl)glycerol 3-phosphate + CO2 + H2O [RHEA:23476]
  N-(5-phospho-beta-D-ribosyl)anthranilate = 1-(2-carboxyphenylamino)-1-deoxy-D-ribulose 5-phosphate [RHEA:21540]
  chorismate + L-glutamine = anthranilate + pyruvate + L-glutamate + H(+) [RHEA:21732]
Step 5 of 5: tryptophan synthase (EC 4.2.1.20). Genes: TRP3 (CDV56_105739, A0A397H6N8)
  (1S,2R)-1-C-(indol-3-yl)glycerol 3-phosphate + L-serine = D-glyceraldehyde 3-phosphate + L-tryptophan + H2O [RHEA:10532]

Not placed at a step:
Other members. Genes: TRP2 (CDV56_106264, A0A397H4S5)
